Organism: Mus musculus (translated from human by orthology)

Regulation collected from pathway and interaction resources:
Met acts on [this gene product] [HPMR; PMID 15218527]
Sema4g (Semaphorin-4G) acts on [this gene product] [Cellinker; PMID 24043639]
Ar (Androgen receptor) regulates transcription of [this gene product] [HTRIdb; PMID 20610535]

Target: Sema5a
Identifier: Q3UPZ0